Oxidative phosphorylation in Streptomyces lincolnensis

Class: Energy metabolism. Proteins placed by automatic annotation (unreviewed entries).

Member: cytochrome-c oxidase (EC 7.1.1.9). Genes: SLINC_2005 (A0A1B1M6H0), SLINC_2486 (A0A1B1M7T2)
  4 Fe(II)-[cytochrome c] + O2 + 8 H(+)(in) = 4 Fe(III)-[cytochrome c] + 2 H2O + 4 H(+)(out) [RHEA:11436]
